Novobiocin biosynthesis - Affinundibacterium cyanobacteriorum
KEGG pathway ucy00401
Organism: Affinundibacterium cyanobacteriorum (Prokaryotes > Bacteria > Betaproteobacteria > Affinundibacterium)
Genes are placed on KEGG's reference pathway by orthology. The organism may not use every step.
Only part of this genome's gene assignments is listed here.
Class: Metabolism > Biosynthesis of other secondary metabolites

Reactions:
* L-Tyrosine <=> 3-(4-Hydroxyphenyl)pyruvate. L-Tyrosine + 2-Oxoglutarate <=> 3-(4-Hydroxyphenyl)pyruvate + L-Glutamate (R00734, EC 2.6.1.9). Catalysed by histidinol-phosphate aminotransferase: hisC (RF679_16695).
